One subsystem of Gut microbiome atlas model msp_1737, a genome-scale metabolic model of Bacteroides stercorirosoris (metagenomic species pangenome msp_1737): 17 reactions.
The model file names no subsystems; reactions are grouped by the subsystem or pathway that their identifiers have in BiGG, VMH, KEGG or MetaCyc, so a group may be only a fragment of its pathway.

1. 5,6,7,8-Tetrahydrofolate:NAD+ oxidoreductase, EC 1.5.1.3
   NADH + H+ + Dihydrofolate → NAD + Tetrahydrofolate  (cytosol)

2. Formate:tetrahydrofolate ligase (ADP-forming), EC 3.5.4.9, 6.3.4.3
   ATP + Formate + Tetrahydrofolate → ADP + Phosphate + 10-Formyltetrahydrofolate  (cytosol)

3. 5,10-Methenyltetrahydrofolate 5-hydrolase(decyclizing), EC 3.5.4.9, 6.3.4.3
   H2O + 5-10-Methenyltetrahydrofolate ⇌ H+ + 10-Formyltetrahydrofolate  (cytosol)

4. 10-Formyltetrahydrofolate:L-methionyl-tRNA N-formyltransferase, EC 2.1.2.9
   10-Formyltetrahydrofolate + L-Methionyl-tRNA → H+ + Tetrahydrofolate + N-Formylmethionyl-tRNA  (cytosol)

5. dihydrofolate reductase, EC 1.5.1.3
   2 NADP + Tetrahydrofolate → 2 NADPH + 2 H+ + Folate  (cytosol)

6. 5,6,7,8-Tetrahydrofolate:NAD+ oxidoreductase, EC 1.5.1.3
   2 NAD + Tetrahydrofolate ⇌ 2 NADH + 2 H+ + Folate  (cytosol)

7. 5,6,7,8-Tetrahydrofolate:NADP+ oxidoreductase, EC 1.5.1.3
   NADPH + H+ + Dihydrofolate → NADP + Tetrahydrofolate  (cytosol)

8. 5,10-methylenetetrahydrofolate:NADP+ oxidoreductase, EC 1.5.1.5
   NADP + 5-10-Methylenetetrahydrofolate ⇌ NADPH + 5-10-Methenyltetrahydrofolate  (cytosol)

9. S-Aminomethyldihydrolipoylprotein:(6S)-tetrahydrofolate, EC 2.1.2.10
   H2O + 5-10-Methenyltetrahydrofolate ⇌ H+ + 5-Formyltetrahydrofolate  (cytosol)

10. 5-Formyltetrahydrofolate cyclo-ligase (ADP-forming), EC 6.3.3.2
   ATP + 5-Formyltetrahydrofolate → ADP + Phosphate + 5-10-Methenyltetrahydrofolate  (cytosol)

11. rxn03005, EC 2.1.2.2
   H2O + 5-10-Methenyltetrahydrofolate + GAR → 2 H+ + Tetrahydrofolate + N-Formyl-GAR  (cytosol)

12. 5-Formyltetrahydrofolate:L-glutamate N-formiminotransferase, EC 2.1.2.5
   L-Glutamate + 5-Formyltetrahydrofolate → H+ + Tetrahydrofolate + N-Formyl-L-glutamate  (cytosol)

13. 5-methyltetrahydrofolate:NADP+ oxidoreductase, EC 1.5.1.20, 1.7.99.5
   NADPH + H+ + 5-10-Methylenetetrahydrofolate → NADP + 5-Methyltetrahydrofolate  (cytosol)

14. Dihydrofolate:NAD+ oxidoreductase, EC 1.5.1.3
   NAD + Dihydrofolate → NADH + H+ + Folate  (cytosol)

15. Dihydrofolate:NADP+ oxidoreductase, EC 1.5.1.3
   NADP + Dihydrofolate → NADPH + H+ + Folate  (cytosol)

16. 5-Formiminotetrahydrofolate ammonia-lyase (cyclizing), EC 4.3.1.4
   2 H+ + 5-Formiminotetrahydrofolate → NH3 + 5-10-Methenyltetrahydrofolate  (cytosol)

17. 5-methyltetrahydrofolate:NAD+ oxidoreductase, EC 1.5.1.20
   NADH + H+ + 5-10-Methylenetetrahydrofolate → NAD + 5-Methyltetrahydrofolate  (cytosol)

Subsystem: One carbon pool by folate